Myo-inositol degradation into D-glucuronate in Capsaspora owczarzaki ATCC 30864

Class: Polyol metabolism. Proteins placed by automatic annotation (unreviewed entries).

Sub-pathway: D-glucuronate from myo-inositol
Step 1 of 1: inositol oxygenase (EC 1.13.99.1). Genes: CAOG_007024 (A0A0D2VYF6)
  myo-inositol + O2 = D-glucuronate + H2O + H(+) [RHEA:23696]
